Organism: Chanos chanos. Proteins placed by automatic annotation (unreviewed entries).

Member: triacylglycerol lipase (EC 3.1.1.3); hormone-sensitive lipase (EC 3.1.1.79). Genes: lipea (A0A6J2WJQ2)
  a triacylglycerol + H2O = a diacylglycerol + a fatty acid + H(+) [RHEA:12044]
  1-(9Z-octadecenoyl)-glycerol + H2O = glycerol + (9Z)-octadecenoate + H(+) [RHEA:38487]
  1,2,3-tri-(9Z-octadecenoyl)-glycerol + H2O = di-(9Z)-octadecenoylglycerol + (9Z)-octadecenoate + H(+) [RHEA:38575]
  2-(9Z-octadecenoyl)-glycerol + H2O = glycerol + (9Z)-octadecenoate + H(+) [RHEA:38491]
  1,2-di-(9Z-octadecenoyl)-glycerol + (9Z)-octadecenoate + H(+) = 1,2,3-tri-(9Z-octadecenoyl)-glycerol + H2O [RHEA:38379]
  2-(5Z,8Z,11Z,14Z-eicosatetraenoyl)-glycerol + H2O = glycerol + (5Z,8Z,11Z,14Z)-eicosatetraenoate + H(+) [RHEA:26132]
  2,3-di-(9Z)-octadecenoyl-sn-glycerol + H2O = 2-(9Z-octadecenoyl)-glycerol + (9Z)-octadecenoate + H(+) [RHEA:38383]
  1,2-di-(9Z-octadecenoyl)-glycerol + H2O = 2-(9Z-octadecenoyl)-glycerol + (9Z)-octadecenoate + H(+) [RHEA:38659]
  a monoacylglycerol + H2O = glycerol + a fatty acid + H(+) [RHEA:15245]
  1,3-di-(9Z-octadecenoyl)-glycerol + H2O = 1-(9Z-octadecenoyl)-glycerol + (9Z)-octadecenoate + H(+) [RHEA:39939]
  1,2-di-(9Z-octadecenoyl)-sn-glycerol + H2O = (9Z-octadecenoyl)-glycerol + (9Z)-octadecenoate + H(+) [RHEA:39935]
  1-O-hexadecyl-2-acetyl-sn-glycerol + H2O = 1-O-hexadecyl-sn-glycerol + acetate + H(+) [RHEA:38563]
  cholesteryl (9Z-octadecenoate) + H2O = cholesterol + (9Z)-octadecenoate + H(+) [RHEA:33875]
  1,2-di-(9Z-octadecenoyl)-glycerol + H2O = (9Z-octadecenoyl)-glycerol + (9Z)-octadecenoate + H(+) [RHEA:38455]
  all-trans-retinyl hexadecanoate + H2O = all-trans-retinol + hexadecanoate + H(+) [RHEA:13933]
  a diacylglycerol + H2O = a monoacylglycerol + a fatty acid + H(+) [RHEA:32731]

Pathway: triacylglycerol degradation (glycerolipid metabolism) in Chanos chanos.
